Organism: Populus trichocarpa
Source: MapMan bin assignment (PLAZA 5.0)

Genes assigned to this bin (5):
LOC7460251, LOC7464099, LOC7479671, LOC18094348, LOC7483943

MapMan bin: External stimuli response > pathogen > defense mechanisms > systemic acquired resistance (SAR) > NPR1-interactive transcription factor (TGA)
Identifier: 26.9.3.1.2
Parent bin: External stimuli response > pathogen > defense mechanisms > systemic acquired resistance (SAR)
